Lipoprotein biosynthesis (diacylglyceryl transfer) in Rubripirellula obstinata

Class: Protein modification. Proteins placed by automatic annotation (unreviewed entries).

Member: phosphatidylglycerol--prolipoprotein diacylglyceryl transferase (EC 2.5.1.145). Genes: lgt (LF1_17770, A0A5B1CDQ3)
  L-cysteinyl-[prolipoprotein] + a 1,2-diacyl-sn-glycero-3-phospho-(1'-sn-glycerol) = an S-1,2-diacyl-sn-glyceryl-L-cysteinyl-[prolipoprotein] + sn-glycerol 1-phosphate + H(+) [RHEA:56712]
